Organism: Tianweitania populi. Proteins placed by automatic annotation (unreviewed entries).

Other members. Genes: acpP (GCM10016234_04990, A0A8J3DLH5), acpXL (GCM10016234_12130, A0A8J3GJZ5)

Pathway: KDO(2)-lipid A biosynthesis (glycolipid biosynthesis) in Tianweitania populi.
